Organism: Deinococcus phoenicis. Proteins placed by automatic annotation (unreviewed entries).

Sub-pathway: L-threonine from L-aspartate
Step 1 of 5: aspartate kinase (EC 2.7.2.4). Genes: DEIPH_ctg033orf0094 (A0A016QPI0)
  L-aspartate + ATP = 4-phospho-L-aspartate + ADP [RHEA:23776]
Step 4 of 5: homoserine kinase (EC 2.7.1.39). Genes: thrB (DEIPH_ctg012orf0108, A0A016QSN6)
  L-homoserine + ATP = O-phospho-L-homoserine + ADP + H(+) [RHEA:13985]
Step 5 of 5: threonine synthase (EC 4.2.3.1). Genes: DEIPH_ctg012orf0109 (A0A016QTF0)
  O-phospho-L-homoserine + H2O = L-threonine + phosphate [RHEA:10840]

Not placed at a step:
Other members. Genes: DEIPH_ctg040orf0049 (A0A016QNN4)

Pathway: L-threonine biosynthesis (amino-acid biosynthesis) in Deinococcus phoenicis.
